IMP biosynthesis via de novo pathway in Mycobacterium szulgai

Class: Purine metabolism. Proteins placed by automatic annotation (unreviewed entries).

Sub-pathway: IMP from 5-formamido-1-(5-phospho-D-ribosyl)imidazole-4-carboxamide
Step 1 of 1: IMP cyclohydrolase (EC 3.5.4.10); phosphoribosylaminoimidazolecarboxamide formyltransferase (EC 2.1.2.3). Genes: purH (AWC27_05090, A0A1X2E7D1)
  IMP + H2O = 5-formamido-1-(5-phospho-D-ribosyl)imidazole-4-carboxamide [RHEA:18445]
  (6R)-10-formyltetrahydrofolate + 5-amino-1-(5-phospho-beta-D-ribosyl)imidazole-4-carboxamide = 5-formamido-1-(5-phospho-D-ribosyl)imidazole-4-carboxamide + (6S)-5,6,7,8-tetrahydrofolate [RHEA:22192]

Sub-pathway: N(1)-(5-phospho-D-ribosyl)glycinamide from 5-phospho-alpha-D-ribose 1-diphosphate
Step 1 of 2: amidophosphoribosyltransferase (EC 2.4.2.14). Genes: purF (AWC27_16965, A0A1X2FL07)
  5-phospho-beta-D-ribosylamine + L-glutamate + diphosphate = 5-phospho-alpha-D-ribose 1-diphosphate + L-glutamine + H2O [RHEA:14905]
Step 2 of 2: phosphoribosylamine--glycine ligase (EC 6.3.4.13). Genes: purD (AWC27_27360, A0A1X2EJW2)
  5-phospho-beta-D-ribosylamine + glycine + ATP = N(1)-(5-phospho-beta-D-ribosyl)glycinamide + ADP + phosphate + H(+) [RHEA:17453]

Sub-pathway: N(2)-formyl-N(1)-(5-phospho-D-ribosyl)glycinamide from N(1)-(5-phospho-D-ribosyl)glycinamide (10-formyl THF route)
Step 1 of 1: phosphoribosylglycinamide formyltransferase 1 (EC 2.1.2.2). Genes: purN (AWC27_05085, A0A1X2E8M3)
  N(1)-(5-phospho-beta-D-ribosyl)glycinamide + (6R)-10-formyltetrahydrofolate = N(2)-formyl-N(1)-(5-phospho-beta-D-ribosyl)glycinamide + (6S)-5,6,7,8-tetrahydrofolate + H(+) [RHEA:15053]

Sub-pathway: 5-amino-1-(5-phospho-D-ribosyl)imidazole from N(2)-formyl-N(1)-(5-phospho-D-ribosyl)glycinamide
Step 1 of 2: phosphoribosylformylglycinamidine synthase (EC 6.3.5.3). Genes: purL (AWC27_17000, A0A1X2FL81), purS (AWC27_17120, A0A1X2FLE3)
  N(2)-formyl-N(1)-(5-phospho-beta-D-ribosyl)glycinamide + L-glutamine + ATP + H2O = 2-formamido-N(1)-(5-O-phospho-beta-D-ribosyl)acetamidine + L-glutamate + ADP + phosphate + H(+) [RHEA:17129]
Step 1 of 2: phosphoribosylformylglycinamidine synthase (EC 6.3.5.3); glutaminase (EC 3.5.1.2). Genes: purQ (AWC27_17115, A0A1X2FL88)
  N(2)-formyl-N(1)-(5-phospho-beta-D-ribosyl)glycinamide + L-glutamine + ATP + H2O = 2-formamido-N(1)-(5-O-phospho-beta-D-ribosyl)acetamidine + L-glutamate + ADP + phosphate + H(+) [RHEA:17129]
  L-glutamine + H2O = L-glutamate + NH4(+) [RHEA:15889]
Step 2 of 2: phosphoribosylformylglycinamidine cyclo-ligase (EC 6.3.3.1). Genes: purM (AWC27_16960, A0A1X2FL13)
  2-formamido-N(1)-(5-O-phospho-beta-D-ribosyl)acetamidine + ATP = 5-amino-1-(5-phospho-beta-D-ribosyl)imidazole + ADP + phosphate + H(+) [RHEA:23032]

Sub-pathway: 5-amino-1-(5-phospho-D-ribosyl)imidazole-4-carboxylate from 5-amino-1-(5-phospho-D-ribosyl)imidazole (N5-CAIR route)
Step 1 of 2: 5-(carboxyamino)imidazole ribonucleotide synthase (EC 6.3.4.18). Genes: purK (AWC27_04620, A0A1X2EC82)
  5-amino-1-(5-phospho-beta-D-ribosyl)imidazole + hydrogencarbonate + ATP = 5-carboxyamino-1-(5-phospho-D-ribosyl)imidazole + ADP + phosphate + 2 H(+) [RHEA:19317]
Step 2 of 2: 5-(carboxyamino)imidazole ribonucleotide mutase (EC 5.4.99.18). Genes: purE (AWC27_04625, A0A1X2ED68)
  5-carboxyamino-1-(5-phospho-D-ribosyl)imidazole + H(+) = 5-amino-1-(5-phospho-D-ribosyl)imidazole-4-carboxylate [RHEA:13193]

Sub-pathway: 5-amino-1-(5-phospho-D-ribosyl)imidazole-4-carboxamide from 5-amino-1-(5-phospho-D-ribosyl)imidazole-4-carboxylate
Step 1 of 2: phosphoribosylaminoimidazolesuccinocarboxamide synthase (EC 6.3.2.6). Genes: purC (AWC27_17170, A0A1X2FLF3)
  5-amino-1-(5-phospho-D-ribosyl)imidazole-4-carboxylate + L-aspartate + ATP = (2S)-2-[5-amino-1-(5-phospho-beta-D-ribosyl)imidazole-4-carboxamido]succinate + ADP + phosphate + 2 H(+) [RHEA:22628]
Step 2 of 2: adenylosuccinate lyase (EC 4.3.2.2). Genes: AWC27_17190 (A0A1X2FL28)
  (2S)-2-[5-amino-1-(5-phospho-beta-D-ribosyl)imidazole-4-carboxamido]succinate = 5-amino-1-(5-phospho-beta-D-ribosyl)imidazole-4-carboxamide + fumarate [RHEA:23920]
  N(6)-(1,2-dicarboxyethyl)-AMP = fumarate + AMP [RHEA:16853]

Sub-pathway: formate from 10-formyl-5,6,7,8-tetrahydrofolate
Step 1 of 1: formyltetrahydrofolate deformylase (EC 3.5.1.10). Genes: purU (AWC27_17800, A0A1X2FG62)
  (6R)-10-formyltetrahydrofolate + H2O = (6S)-5,6,7,8-tetrahydrofolate + formate + H(+) [RHEA:19833]
